# Cell wall organisation > lignin > monolignol biosynthesis > cinnamoyl-CoA reductase (CCR)

Organism: Brassica rapa
Source: MapMan bin assignment (PLAZA 5.0)

Genes assigned to this bin (4):
BraA02t07312Z, BraA06t24368Z, BraA07t31993Z, BraA09t41481Z

Identifier: 21.6.1.5
Parent bin: Cell wall organisation > lignin > monolignol biosynthesis
